EMBL GEMs Bacillus horneckiae FJAT 2351: Purine metabolism
Organism: Bacillus horneckiae FJAT 2351
5 reactions and 5 genes.
The model file names no subsystems; reactions are grouped by the subsystem or pathway that their identifiers have in BiGG, VMH, KEGG or MetaCyc, so a group may be only a fragment of its pathway.

1. Allantoin transport in via proton symport (ALLTNt2r)
   Allantoin [extracellular space] + H+ [extracellular space] <=> Allantoin [cytosol] + H+ [cytosol]
   Genes: WP_066394226.1

2. Deoxyadenosine kinase (DADNK), EC 2.7.1.76
   ATP + Deoxyadenosine => ADP + DAMP + H+  (cytosol)
   Genes: WP_066398904.1

3. Deoxyguanosine kinase (DGNSK), EC 2.7.1.113, 2.7.1.145, 2.7.1.74
   ATP + Deoxyguanosine => ADP + DGMP + H+  (cytosol)
   Genes: WP_066398907.1

4. Gnnuc (GNNUC), EC 3.2.2.8
   Guanosine + H2O => Guanine + D-Ribose  (cytosol)
   Genes: WP_066395160.1

5. Nucleoside diphosphate kinase  ATPIDP (NDPK9), EC 2.7.4.6
   ATP + IDP => ADP + ITP  (cytosol)
   Genes: WP_066395480.1